AGORA2 Proteus vulgaris CSUR P1868: Folate metabolism
Organism: Proteus vulgaris CSUR P1868
23 reactions and 22 genes.
Reactions are grouped by the subsystem they have in other AGORA2 strains.

- chorismate + L-glutamine => 4-amino-4-deoxychorismate + L-glutamate in the cytoplasm. 4-amino-4-deoxychorismate synthase (EC 2.6.1.85), encoded by Proteus_vulgaris_CSUR_P1868__.RAST.CDS.1030 or Proteus_vulgaris_CSUR_P1868__.RAST.CDS.61 or Proteus_vulgaris_CSUR_P1868__.RAST.CDS.645.
- 4-amino-4-deoxychorismate => 4-Aminobenzoate + H+ + Pyruvate in the cytoplasm. 4-aminobenzoate synthase (EC 4.1.3.38), encoded by Proteus_vulgaris_CSUR_P1868__.RAST.CDS.2403.
- 2-Amino-4-hydroxy-6-hydroxymethyl-7,8-dihydropteridine + 4-Aminobenzoate => Dihydropteroate + H2O in the cytoplasm. dihydropteroate synthase (EC 2.5.1.15), encoded by Proteus_vulgaris_CSUR_P1868__.RAST.CDS.2003.
- ATP + Dihydropteroate + L-glutamate => ADP + 7,8-Dihydrofolate + H+ + phosphate in the cytoplasm. dihydrofolate synthase (EC 6.3.2.12), encoded by Proteus_vulgaris_CSUR_P1868__.RAST.CDS.839 and Proteus_vulgaris_CSUR_P1868__.RAST.CDS.839.
- 7,8-Dihydrofolate + NADP+ <=> Folate + NADPH in the cytoplasm. dihydrofolate reductase (EC 1.5.1.3), encoded by Proteus_vulgaris_CSUR_P1868__.RAST.CDS.2614 or Proteus_vulgaris_CSUR_P1868__.RAST.CDS.4124 or Proteus_vulgaris_CSUR_P1868__.RAST.CDS.3020 or Proteus_vulgaris_CSUR_P1868__.RAST.CDS.4041.
- 7,8-Dihydrofolate + H+ + NADPH <=> NADP+ + 5,6,7,8-Tetrahydrofolate in the cytoplasm. Dihydrofolate Reductase (EC 1.5.1.3), encoded by Proteus_vulgaris_CSUR_P1868__.RAST.CDS.3020 or Proteus_vulgaris_CSUR_P1868__.RAST.CDS.2614 or Proteus_vulgaris_CSUR_P1868__.RAST.CDS.4124 or Proteus_vulgaris_CSUR_P1868__.RAST.CDS.4041.
- ATP + L-glutamate + 5,6,7,8-Tetrahydrofolate => ADP + H+ + phosphate + Tetrahydrofolyl-[Glu](2) in the cytoplasm. TetrahydrofolateL-glutamate gamma-ligase (ADP-forming) (EC 6.3.2.17), encoded by Proteus_vulgaris_CSUR_P1868__.RAST.CDS.839 and Proteus_vulgaris_CSUR_P1868__.RAST.CDS.839.
- ATP + Formate + 5,6,7,8-Tetrahydrofolate => 10-Formyltetrahydrofolate + ADP + phosphate in the cytoplasm. Formate-Tetrahydrofolate Ligase (EC 6.3.2.17), encoded by Proteus_vulgaris_CSUR_P1868__.RAST.CDS.2185.
- 10-Formyltetrahydrofolate + ATP + 4 L-glutamate => 10-formyltetrahydrofolate-[Glu](5) + ADP + 3 H2O + H+ + phosphate in the cytoplasm. Folylpolyglutamate Synthetase (10Fthf) (EC 6.3.2.17), encoded by Proteus_vulgaris_CSUR_P1868__.RAST.CDS.839 and Proteus_vulgaris_CSUR_P1868__.RAST.CDS.839.
- 10-Formyltetrahydrofolate + H2O => Formate + H+ + 5,6,7,8-Tetrahydrofolate in the cytoplasm. formyltetrahydrofolate deformylase (EC 3.5.1.10), encoded by Proteus_vulgaris_CSUR_P1868__.RAST.CDS.461.
- H2O + 5,10-Methenyltetrahydrofolate <=> 10-Formyltetrahydrofolate + H+ in the cytoplasm. Methenyltetrahydrofolate Cyclohydrolase (EC 3.5.4.9), encoded by Proteus_vulgaris_CSUR_P1868__.RAST.CDS.2185 or (Proteus_vulgaris_CSUR_P1868__.RAST.CDS.2700 and Proteus_vulgaris_CSUR_P1868__.RAST.CDS.2700).
- 2-Amino-4-hydroxy-6-hydroxymethyl-7,8-dihydropteridine diphosphate + 4-Aminobenzoate => Dihydropteroate + Diphosphate in the cytoplasm. dihydropteroate synthase (EC 2.5.1.15), encoded by Proteus_vulgaris_CSUR_P1868__.RAST.CDS.2003.
- 7,8-dihydroneopterin 3-triphosphate(4-) + 3 H2O => Dihydroneopterin + 2 H+ + 3 phosphate in the cytoplasm. alkaline phosphatase (Dihydroneopterin) (EC 3.1.3.1), encoded by Proteus_vulgaris_CSUR_P1868__.RAST.CDS.1882 or Proteus_vulgaris_CSUR_P1868__.RAST.CDS.1311 or Proteus_vulgaris_CSUR_P1868__.RAST.CDS.1990.
- Dihydroneopterin => 2-Amino-4-hydroxy-6-hydroxymethyl-7,8-dihydropteridine + glycolaldehyde in the cytoplasm. dihydroneopterin aldolase (EC 4.1.2.25), encoded by Proteus_vulgaris_CSUR_P1868__.RAST.CDS.2642.
- 2-Amino-4-hydroxy-6-hydroxymethyl-7,8-dihydropteridine + ATP => 2-Amino-4-hydroxy-6-hydroxymethyl-7,8-dihydropteridine diphosphate + AMP + H+ in the cytoplasm. 2-amino-4-hydroxy-6-hydroxymethyldihydropteridine diphosphokinase (EC 2.7.6.3), encoded by Proteus_vulgaris_CSUR_P1868__.RAST.CDS.3726.
- meso-2,6-Diaminoheptanedioate + H2O + NADP+ <=> H+ + L-2-Amino-6-oxopimelate + NADPH + Ammonium in the cytoplasm. Meso-diaminopimelate D-dehydrogenase (EC 1.4.1.16), encoded by Proteus_vulgaris_CSUR_P1868__.RAST.CDS.1722.
- 5-formyltetrahydrofolate(2-) + ATP => ADP + 5,10-Methenyltetrahydrofolate + phosphate in the cytoplasm. 5-Formethyltetrahydrofolate Cyclo-Ligase (EC 6.3.3.2), encoded by Proteus_vulgaris_CSUR_P1868__.RAST.CDS.1572.
- 5,10-Methylenetetrahydrofolate + NADP+ <=> 5,10-Methenyltetrahydrofolate + NADPH in the cytoplasm. Methylenetetrahydrofolate Dehydrogenase (NADP) (EC 1.5.1.5), encoded by Proteus_vulgaris_CSUR_P1868__.RAST.CDS.2700 and Proteus_vulgaris_CSUR_P1868__.RAST.CDS.2700.
- 5-Methyltetrahydrofolate + NADP+ <=> 2 H+ + 5,10-Methylenetetrahydrofolate + NADPH in the cytoplasm. methylenetetrahydrofolate reductase NADPH2 (EC 1.5.1.20), encoded by Proteus_vulgaris_CSUR_P1868__.RAST.CDS.1142.
- GTP + H2O => Formamidopyrimidine nucleoside triphosphate in the cytoplasm. GTP 7, 8-8, 9-Dihydrolase (EC 3.5.4.16), encoded by Proteus_vulgaris_CSUR_P1868__.RAST.CDS.3145.
- Formamidopyrimidine nucleoside triphosphate + H2O => 2,5-Diaminopyrimidine nucleoside triphosphate + Formate + H+ in the cytoplasm. Formamidopyrimidine Nucleoside Triphosphate 7, 8-8, 9-Dihydrolase (EC 3.5.4.16), encoded by Proteus_vulgaris_CSUR_P1868__.RAST.CDS.3145.
- 2,5-Diaminopyrimidine nucleoside triphosphate => 2,5-Diamino-6-(5-triphosphoryl-3,4-trihydroxy-2-oxopentyl)- amino-4-oxopyrimidine in the cytoplasm. GTP 7, 8-8, 9-Dihydrolase (EC 3.5.4.16), encoded by Proteus_vulgaris_CSUR_P1868__.RAST.CDS.3145.
- 7,8-dihydroneopterin 3-triphosphate(4-) + H2O => 2,5-Diamino-6-(5-triphosphoryl-3,4-trihydroxy-2-oxopentyl)- amino-4-oxopyrimidine in the cytoplasm. 2-Amino-4-Hydroxy-6- (Erythro-1, 2, 3-Trihydroxypropyl) Dihydropteridine Triphosphate 7, 8-8, 9-Dihydrolase (EC 3.5.4.16), encoded by Proteus_vulgaris_CSUR_P1868__.RAST.CDS.3145.

Genes: Proteus_vulgaris_CSUR_P1868__.RAST.CDS.2403, Proteus_vulgaris_CSUR_P1868__.RAST.CDS.1030, Proteus_vulgaris_CSUR_P1868__.RAST.CDS.61, Proteus_vulgaris_CSUR_P1868__.RAST.CDS.645, Proteus_vulgaris_CSUR_P1868__.RAST.CDS.1882, Proteus_vulgaris_CSUR_P1868__.RAST.CDS.1311, Proteus_vulgaris_CSUR_P1868__.RAST.CDS.1990, Proteus_vulgaris_CSUR_P1868__.RAST.CDS.1722, Proteus_vulgaris_CSUR_P1868__.RAST.CDS.2614, Proteus_vulgaris_CSUR_P1868__.RAST.CDS.4124, Proteus_vulgaris_CSUR_P1868__.RAST.CDS.3020, Proteus_vulgaris_CSUR_P1868__.RAST.CDS.4041, Proteus_vulgaris_CSUR_P1868__.RAST.CDS.839, Proteus_vulgaris_CSUR_P1868__.RAST.CDS.2642, Proteus_vulgaris_CSUR_P1868__.RAST.CDS.2003, Proteus_vulgaris_CSUR_P1868__.RAST.CDS.1572, Proteus_vulgaris_CSUR_P1868__.RAST.CDS.461, Proteus_vulgaris_CSUR_P1868__.RAST.CDS.2185, Proteus_vulgaris_CSUR_P1868__.RAST.CDS.3726, Proteus_vulgaris_CSUR_P1868__.RAST.CDS.1142, Proteus_vulgaris_CSUR_P1868__.RAST.CDS.2700, Proteus_vulgaris_CSUR_P1868__.RAST.CDS.3145